Regulon: Bostr.26527s0471 targets (part 2 of 5)
Species: Boechera stricta
Database: PlantRegMap
Method: promoter scan with the factor's binding motif, no further support

Genes with the motif in their promoter, continued:
Bostr.22252s0296, Bostr.25219s0104, Bostr.2983s0024, Bostr.19424s0310, Bostr.5224s0003, Bostr.2021s0017, Bostr.7365s0003, Bostr.7867s0423, Bostr.2902s0075, Bostr.19424s1122, Bostr.0568s0146, Bostr.26833s0952, Bostr.26833s0079, Bostr.12302s0048, Bostr.7128s0675, Bostr.29044s0051, Bostr.26675s0335, Bostr.2128s0046, Bostr.0556s0669, Bostr.19424s0238, Bostr.26959s0079, Bostr.18473s0311, Bostr.3640s0171, Bostr.8819s0113, Bostr.7128s0332,
Bostr.2570s0096, Bostr.7867s1503, Bostr.7867s1115, Bostr.25993s0516, Bostr.7867s0429, Bostr.25219s0054, Bostr.15774s0242, Bostr.25219s0161, Bostr.7128s0693, Bostr.7867s0399, Bostr.7305s0081, Bostr.10040s0099, Bostr.19424s0693, Bostr.20129s0197, Bostr.10199s0134, Bostr.25219s0450, Bostr.25375s0010, Bostr.29044s0029, Bostr.12092s0001, Bostr.5325s0127, Bostr.26833s0965, Bostr.2199s0002, Bostr.6251s0171, Bostr.0556s0114, Bostr.14881s0006,
Bostr.20903s0015, Bostr.26959s0147, Bostr.13208s0013, Bostr.20129s0511, Bostr.2570s0100, Bostr.26833s0353, Bostr.14419s0025, Bostr.26833s0826, Bostr.30057s0045, Bostr.10689s0121, Bostr.0568s0090, Bostr.26326s0171, Bostr.6758s0006, Bostr.18351s0036, Bostr.13671s0419, Bostr.0568s0018, Bostr.19424s0006, Bostr.19424s1041, Bostr.27991s0027, Bostr.28625s0220, Bostr.10689s0123, Bostr.2392s0013, Bostr.19046s0039, Bostr.0124s0081, Bostr.23794s0409,
Bostr.26675s0185, Bostr.2902s0038, Bostr.15774s0165, Bostr.18351s0080, Bostr.7867s1099, Bostr.12659s0416, Bostr.19424s0754, Bostr.23794s0625, Bostr.29044s0076, Bostr.25993s0069, Bostr.17775s0011, Bostr.8819s0083, Bostr.27991s0002, Bostr.25542s0118, Bostr.13671s0420, Bostr.9345s0033, Bostr.7128s0387, Bostr.2983s0045, Bostr.8819s0126, Bostr.13129s0483, Bostr.7128s0313, Bostr.13175s0038, Bostr.19424s0279, Bostr.23794s0161, Bostr.7867s1535,
Bostr.29505s0022, Bostr.12659s0061, Bostr.4824s0006, Bostr.25219s0354, Bostr.7128s0452, Bostr.26527s0167, Bostr.7128s0319, Bostr.7867s0821, Bostr.25219s0519, Bostr.29827s0034, Bostr.20903s0144, Bostr.12302s0058, Bostr.26527s0467, Bostr.0556s0018, Bostr.19424s0567, Bostr.13129s0043, Bostr.9638s0038, Bostr.25219s0088, Bostr.3640s0145, Bostr.7867s0548, Bostr.19424s0915, Bostr.13129s0171, Bostr.29827s0245, Bostr.23794s0540, Bostr.22252s0039,
Bostr.5325s0086, Bostr.7128s0143, Bostr.2570s0026, Bostr.26613s0006, Bostr.27895s0103, Bostr.3359s0143, Bostr.19424s0242, Bostr.22252s0173, Bostr.6251s0088, Bostr.29246s0035, Bostr.16335s0030, Bostr.27991s0149, Bostr.15774s0218, Bostr.5022s0003, Bostr.7128s0531, Bostr.3148s0234, Bostr.13158s0108, Bostr.23794s0064, Bostr.9017s0016, Bostr.15697s0438, Bostr.14547s0001, Bostr.3148s0232, Bostr.0556s0393, Bostr.22252s0042, Bostr.18473s0149,
Bostr.19424s0409, Bostr.15774s0297, Bostr.2392s0041, Bostr.28794s0026, Bostr.14289s0001, Bostr.24513s0011, Bostr.7128s0597, Bostr.29505s0039, Bostr.7128s0394, Bostr.12659s0268, Bostr.11774s0004, Bostr.10273s0274, Bostr.1460s0117, Bostr.2570s0051, Bostr.10199s0012, Bostr.13129s0145, Bostr.2983s0224, Bostr.15774s0319, Bostr.26833s0123, Bostr.9600s0017, Bostr.1040s0047, Bostr.8819s0156, Bostr.23794s0424, Bostr.25993s0063, Bostr.26833s0318,
Bostr.10689s0059, Bostr.19424s0661, Bostr.19424s0574, Bostr.13083s0013, Bostr.7200s0171, Bostr.6864s0121, Bostr.5342s0015, Bostr.6251s0077, Bostr.20129s0508, Bostr.15774s0107, Bostr.29827s0216, Bostr.10689s0063, Bostr.0556s0330, Bostr.3148s0263, Bostr.0556s0144, Bostr.13158s0075, Bostr.15774s0117, Bostr.3640s0118, Bostr.27895s0070, Bostr.1460s0039, Bostr.7867s0854, Bostr.12659s0079, Bostr.0568s0284, Bostr.12659s0137, Bostr.7867s1312,
Bostr.3640s0049, Bostr.5325s0098, Bostr.13158s0303, Bostr.29827s0237, Bostr.26527s0010, Bostr.22252s0183, Bostr.22252s0137, Bostr.15697s0172, Bostr.29044s0054, Bostr.0597s0035, Bostr.2570s0222, Bostr.23997s0025, Bostr.26833s0165, Bostr.18351s0412, Bostr.7200s0084, Bostr.0124s0104, Bostr.22252s0027, Bostr.12302s0025, Bostr.8705s0009, Bostr.27991s0038, Bostr.0568s0192, Bostr.23794s0471, Bostr.28625s0248, Bostr.2902s0260, Bostr.26675s0225,
Bostr.5763s0012, Bostr.20129s0221, Bostr.25993s0462, Bostr.30275s0428, Bostr.7867s1095, Bostr.0568s0022, Bostr.10199s0122, Bostr.0556s0383, Bostr.26527s0373, Bostr.7903s0062, Bostr.25219s0506, Bostr.25993s0067, Bostr.20129s0382, Bostr.13208s0029, Bostr.12659s0082, Bostr.26675s0334, Bostr.18351s0341, Bostr.12659s0401, Bostr.25542s0187, Bostr.27991s0190, Bostr.29246s0022, Bostr.22252s0371, Bostr.3288s0142, Bostr.28794s0010, Bostr.22157s0175,
Bostr.2902s0305, Bostr.7128s0080, Bostr.28625s0218, Bostr.22252s0014, Bostr.12659s0392, Bostr.0556s0730, Bostr.6864s0152, Bostr.10273s0433, Bostr.3288s0104, Bostr.23794s0173, Bostr.26527s0199, Bostr.25463s0357, Bostr.27991s0173, Bostr.20903s0084, Bostr.20129s0339, Bostr.5022s0079, Bostr.10273s0169, Bostr.20129s0469, Bostr.29827s0036, Bostr.13671s0454, Bostr.7200s0190, Bostr.13129s0194, Bostr.7128s0075, Bostr.30275s0138, Bostr.2902s0347,
Bostr.19424s0216, Bostr.29044s0104, Bostr.25993s0034, Bostr.14496s0001, Bostr.7867s0478, Bostr.25993s0598, Bostr.1460s0131, Bostr.13175s0072, Bostr.3288s0095, Bostr.2902s0120, Bostr.25993s0207, Bostr.13671s0470, Bostr.25463s0252, Bostr.20129s0219, Bostr.25993s0277, Bostr.26833s0668, Bostr.2983s0002, Bostr.10273s0277, Bostr.10273s0182, Bostr.16335s0040, Bostr.29827s0163, Bostr.26527s0082, Bostr.26833s0751, Bostr.7867s0187, Bostr.1460s0140,
Bostr.13671s0079, Bostr.13671s0229, Bostr.0568s0169, Bostr.15654s0009, Bostr.10199s0131, Bostr.13158s0343, Bostr.22252s0311, Bostr.2902s0270, Bostr.22157s0081, Bostr.15774s0069, Bostr.13671s0227, Bostr.26527s0048, Bostr.30275s0249, Bostr.0556s0321, Bostr.25219s0145, Bostr.0556s0376, Bostr.3148s0283, Bostr.13083s0022, Bostr.20129s0170, Bostr.26959s0318, Bostr.13208s0042, Bostr.18351s0235, Bostr.23794s0832, Bostr.25993s0027, Bostr.25219s0172,
Bostr.0124s0106, Bostr.2983s0186, Bostr.26675s0223, Bostr.26833s0646, Bostr.15774s0114, Bostr.25993s0439, Bostr.22157s0084, Bostr.28625s0078, Bostr.19424s0316, Bostr.19424s0140, Bostr.15697s0450, Bostr.18351s0286, Bostr.22252s0196, Bostr.25463s0108, Bostr.13129s0506, Bostr.9638s0099, Bostr.7903s0118, Bostr.7128s0211, Bostr.20505s0111, Bostr.29344s0002, Bostr.7867s0365, Bostr.20129s0045, Bostr.15774s0005, Bostr.16335s0013, Bostr.19424s0107,
Bostr.7867s0002, Bostr.18473s0379, Bostr.25542s0137, Bostr.3288s0147, Bostr.3288s0085, Bostr.15774s0020, Bostr.12468s0002, Bostr.25542s0166, Bostr.26959s0252, Bostr.10273s0108, Bostr.13158s0222, Bostr.6251s0055, Bostr.12659s0024, Bostr.0556s0720, Bostr.26833s0803, Bostr.7903s0143, Bostr.15697s0138, Bostr.25463s0199, Bostr.25993s0006, Bostr.30275s0222, Bostr.21942s0014, Bostr.5022s0053, Bostr.15697s0381, Bostr.10040s0221, Bostr.23794s0664,
Bostr.0556s0100, Bostr.18473s0152, Bostr.16335s0023, Bostr.0568s0235, Bostr.8819s0114, Bostr.3279s0022, Bostr.7128s0127, Bostr.7128s0178, Bostr.25463s0314, Bostr.23794s0765, Bostr.12659s0074, Bostr.13175s0050, Bostr.25993s0567, Bostr.30275s0172, Bostr.7867s1360, Bostr.18351s0242, Bostr.22252s0228, Bostr.0568s0097, Bostr.13158s0300, Bostr.29268s0007, Bostr.26527s0267, Bostr.3359s0067, Bostr.15774s0143, Bostr.15654s0017, Bostr.26833s0661,
Bostr.19424s1009, Bostr.20129s0348, Bostr.20903s0024, Bostr.2902s0027, Bostr.10689s0111, Bostr.7603s0001, Bostr.5325s0122, Bostr.19424s0427, Bostr.26833s0697, Bostr.2021s0008, Bostr.7128s0309, Bostr.25463s0127, Bostr.6864s0067, Bostr.10273s0239, Bostr.1460s0012, Bostr.15774s0012, Bostr.3288s0210, Bostr.10273s0288, Bostr.8819s0133, Bostr.2983s0207, Bostr.25219s0037, Bostr.0556s0422, Bostr.28625s0295, Bostr.26833s0545, Bostr.25463s0089,
Bostr.7128s0216, Bostr.29827s0200, Bostr.19424s0205, Bostr.30057s0069, Bostr.2983s0206, Bostr.3148s0220, Bostr.18351s0328, Bostr.3640s0174, Bostr.18473s0235, Bostr.13208s0049, Bostr.25993s0217, Bostr.12659s0220, Bostr.7867s0215, Bostr.0568s0539, Bostr.10089s0016, Bostr.26675s0010, Bostr.6758s0007, Bostr.26833s0883, Bostr.7305s0055, Bostr.26675s0110, Bostr.26959s0082, Bostr.16335s0026, Bostr.7128s0389, Bostr.0568s0126, Bostr.12659s0261,
Bostr.26527s0038, Bostr.26959s0040, Bostr.15774s0053, Bostr.23794s0583, Bostr.2983s0052, Bostr.2902s0217, Bostr.12659s0011, Bostr.26527s0297, Bostr.7128s0046, Bostr.10273s0374, Bostr.20129s0534, Bostr.20129s0133, Bostr.25219s0293, Bostr.26527s0263, Bostr.2618s0033, Bostr.0568s0019, Bostr.7128s0465, Bostr.18473s0021, Bostr.13129s0190, Bostr.7200s0080, Bostr.0556s0242, Bostr.29223s0049, Bostr.10040s0074, Bostr.12659s0265, Bostr.0697s0040,
Bostr.29044s0072, Bostr.7128s0366, Bostr.29044s0111, Bostr.20129s0525, Bostr.6251s0095, Bostr.7903s0031, Bostr.0697s0065, Bostr.0568s0120, Bostr.26527s0033, Bostr.26833s0642, Bostr.25993s0222, Bostr.0568s0523, Bostr.29246s0023, Bostr.27991s0084, Bostr.2983s0042, Bostr.7128s0505, Bostr.25993s0153, Bostr.18473s0134, Bostr.19424s0203, Bostr.10040s0255, Bostr.8819s0131, Bostr.12302s0060, Bostr.13129s0005, Bostr.7867s1330, Bostr.25993s0276,
Bostr.12659s0285, Bostr.20129s0505, Bostr.0556s0352, Bostr.23794s0556, Bostr.10273s0424, Bostr.23794s0833, Bostr.29827s0115, Bostr.0556s0426, Bostr.13083s0023, Bostr.15774s0160, Bostr.2902s0126, Bostr.20129s0485, Bostr.18473s0076, Bostr.6864s0207, Bostr.25993s0407, Bostr.6864s0039, Bostr.26959s0224, Bostr.25993s0308, Bostr.26833s0452, Bostr.0568s0249, Bostr.7128s0543, Bostr.15697s0078, Bostr.18473s0339, Bostr.0597s0175, Bostr.7128s0134,
Bostr.26675s0047, Bostr.12659s0420, Bostr.20505s0099, Bostr.26833s0322, Bostr.27895s0008, Bostr.9638s0064, Bostr.25494s0030, Bostr.24513s0157, Bostr.25463s0101, Bostr.7867s1485, Bostr.11352s0001, Bostr.3640s0035, Bostr.2199s0052, Bostr.7128s0083, Bostr.13158s0105, Bostr.18351s0283, Bostr.10089s0001, Bostr.13129s0407, Bostr.26833s0252, Bostr.26326s0071, Bostr.18351s0351, Bostr.6864s0177, Bostr.18813s0001, Bostr.20129s0120, Bostr.20129s0117,
Bostr.15697s0363, Bostr.19424s0776, Bostr.29827s0143, Bostr.10273s0368, Bostr.20129s0398, Bostr.12659s0404, Bostr.6758s0034, Bostr.27895s0077, Bostr.27991s0059, Bostr.3148s0167, Bostr.27991s0105, Bostr.7867s1204, Bostr.13671s0284, Bostr.30275s0142, Bostr.26675s0345, Bostr.29344s0003, Bostr.26833s0634, Bostr.25219s0274, Bostr.26326s0089, Bostr.10273s0020, Bostr.13671s0389, Bostr.7867s0687, Bostr.7867s1536, Bostr.30275s0140, Bostr.2983s0077,
Bostr.29827s0272, Bostr.7128s0353, Bostr.29268s0013, Bostr.12659s0263, Bostr.2983s0196, Bostr.7365s0023, Bostr.8705s0005, Bostr.0597s0045, Bostr.0556s0313, Bostr.13175s0059, Bostr.1460s0007, Bostr.0568s0490, Bostr.2983s0016, Bostr.25993s0450, Bostr.22252s0022, Bostr.6864s0075, Bostr.3288s0124, Bostr.10273s0303, Bostr.26959s0441, Bostr.10273s0312, Bostr.10199s0047, Bostr.12645s0002, Bostr.7867s1310, Bostr.13129s0266, Bostr.2570s0018,
Bostr.25542s0130, Bostr.29514s0038, Bostr.25219s0233, Bostr.26833s0618, Bostr.13404s0074, Bostr.13671s0445, Bostr.7867s0991, Bostr.23794s0177, Bostr.23794s0614, Bostr.10040s0206, Bostr.13158s0219, Bostr.19046s0055, Bostr.14419s0020, Bostr.7128s0586, Bostr.7867s0411, Bostr.30275s0032, Bostr.7867s0158, Bostr.6864s0286, Bostr.29223s0125, Bostr.25463s0027, Bostr.18473s0150, Bostr.24513s0135, Bostr.3288s0034, Bostr.14419s0052, Bostr.27991s0221,
Bostr.0556s0623, Bostr.20129s0381, Bostr.3640s0017, Bostr.19424s0501, Bostr.7867s0219, Bostr.3288s0075, Bostr.19424s0291, Bostr.18473s0390, Bostr.20055s0057, Bostr.12659s0176, Bostr.4824s0030, Bostr.15697s0008, Bostr.22252s0194, Bostr.26326s0141, Bostr.7867s0702, Bostr.5022s0100, Bostr.15654s0015, Bostr.7867s1366, Bostr.1040s0048, Bostr.0556s0129, Bostr.19424s0159, Bostr.18473s0106, Bostr.15697s0018, Bostr.18473s0279, Bostr.3288s0009,
Bostr.2902s0113, Bostr.0697s0023, Bostr.13671s0378, Bostr.26833s0754, Bostr.29246s0002, Bostr.19424s0732, Bostr.15697s0122, Bostr.25993s0357, Bostr.8169s0036, Bostr.25463s0411, Bostr.26527s0214, Bostr.7128s0443, Bostr.7867s1557, Bostr.12659s0043, Bostr.18351s0055, Bostr.0697s0041, Bostr.7365s0008, Bostr.13129s0099, Bostr.20903s0094, Bostr.10273s0324, Bostr.26833s0916, Bostr.2128s0069, Bostr.25219s0213, Bostr.23794s0234, Bostr.23794s0357,
Bostr.7867s1113, Bostr.7867s0661, Bostr.3053s0009, Bostr.15697s0086, Bostr.24513s0051, Bostr.22157s0041, Bostr.13175s0024, Bostr.16335s0017, Bostr.29268s0010, Bostr.7867s1151, Bostr.18351s0085, Bostr.12302s0141, Bostr.7867s0367, Bostr.10199s0074, Bostr.23794s0382, Bostr.22252s0133, Bostr.26959s0043, Bostr.26959s0276, Bostr.13671s0466, Bostr.10273s0359, Bostr.10199s0033, Bostr.19424s0691, Bostr.7128s0028, Bostr.26527s0084, Bostr.7128s0539,
Bostr.29827s0086, Bostr.10273s0434, Bostr.2983s0101, Bostr.12302s0083, Bostr.3288s0185, Bostr.26833s0847, Bostr.12659s0023, Bostr.8819s0046, Bostr.13671s0228, Bostr.2021s0103, Bostr.3148s0015, Bostr.0568s0178, Bostr.15654s0028, Bostr.26527s0005, Bostr.22252s0053, Bostr.23794s0143, Bostr.2902s0122, Bostr.7867s0100, Bostr.26959s0227, Bostr.13129s0414, Bostr.23794s0669, Bostr.29505s0042, Bostr.18473s0140, Bostr.26833s0791, Bostr.11568s0004,
Bostr.26527s0296, Bostr.22157s0057, Bostr.26833s0099, Bostr.25219s0482, Bostr.1460s0028, Bostr.26527s0172, Bostr.18351s0260, Bostr.0124s0175, Bostr.25993s0497, Bostr.25993s0231, Bostr.20129s0151, Bostr.6864s0161, Bostr.18473s0315, Bostr.7867s0750, Bostr.7199s0006, Bostr.18351s0095, Bostr.18473s0330, Bostr.0697s0014, Bostr.13671s0300, Bostr.19424s0639, Bostr.29044s0015, Bostr.28625s0291, Bostr.8169s0058, Bostr.3148s0102, Bostr.26833s0429,
Bostr.7128s0306, Bostr.25463s0151, Bostr.19424s0097, Bostr.23794s0427, Bostr.6864s0267, Bostr.18351s0171, Bostr.13158s0258, Bostr.9638s0092, Bostr.26326s0106, Bostr.12302s0055, Bostr.0597s0198, Bostr.25219s0162, Bostr.30275s0049, Bostr.10199s0126, Bostr.26959s0200, Bostr.10273s0382, Bostr.0597s0179, Bostr.25542s0007, Bostr.3288s0078, Bostr.15697s0193, Bostr.20129s0250, Bostr.26833s0651, Bostr.15697s0064, Bostr.0556s0647, Bostr.3288s0149,
Bostr.18473s0114, Bostr.23794s0329, Bostr.27895s0114, Bostr.7200s0168, Bostr.18473s0180, Bostr.25993s0579, Bostr.13671s0034, Bostr.2902s0378, Bostr.25463s0173, Bostr.0597s0161, Bostr.29223s0004, Bostr.29827s0178, Bostr.2983s0043, Bostr.7200s0117, Bostr.28160s0001, Bostr.7867s0988, Bostr.23794s0837, Bostr.7867s0245, Bostr.10273s0073, Bostr.0568s0160, Bostr.10199s0157, Bostr.1460s0075, Bostr.3877s0037, Bostr.22252s0028, Bostr.13671s0387,
Bostr.4824s0051, Bostr.22252s0109, Bostr.28243s0018, Bostr.0697s0101, Bostr.13208s0024, Bostr.20129s0041, Bostr.29246s0040, Bostr.29344s0012, Bostr.26833s0263, Bostr.2199s0012, Bostr.13083s0025, Bostr.25219s0468, Bostr.2902s0084, Bostr.18351s0408, Bostr.26527s0020, Bostr.25993s0524, Bostr.3148s0190, Bostr.11774s0005, Bostr.28625s0121, Bostr.7128s0707, Bostr.12659s0396, Bostr.26675s0227, Bostr.26833s0615, Bostr.0597s0138, Bostr.10273s0166,
Bostr.0556s0040, Bostr.30275s0016, Bostr.2128s0112, Bostr.25494s0040, Bostr.19424s0964, Bostr.29827s0037, Bostr.23794s0835, Bostr.7867s1098, Bostr.7867s1282, Bostr.9638s0010, Bostr.0568s0112, Bostr.26326s0126, Bostr.25463s0306, Bostr.5022s0123, Bostr.29223s0022, Bostr.26833s0680, Bostr.23794s0631, Bostr.26326s0151, Bostr.10199s0148, Bostr.0697s0013, Bostr.7867s0191, Bostr.15774s0351, Bostr.19424s0744, Bostr.5022s0085, Bostr.19424s0763,
Bostr.2128s0033, Bostr.6251s0026, Bostr.3148s0168, Bostr.25219s0269, Bostr.23794s0205, Bostr.9638s0116, Bostr.13671s0153, Bostr.20129s0372, Bostr.7867s1362, Bostr.25993s0115, Bostr.7903s0044, Bostr.5224s0026, Bostr.29827s0107, Bostr.2618s0021, Bostr.12302s0131, Bostr.28625s0120, Bostr.29044s0078, Bostr.13129s0342, Bostr.10689s0030, Bostr.20903s0138, Bostr.7903s0053, Bostr.2021s0073, Bostr.19424s0937, Bostr.26675s0139, Bostr.19424s0662,
Bostr.3148s0262, Bostr.0556s0216, Bostr.3359s0140, Bostr.7903s0136, Bostr.22252s0218, Bostr.18473s0086, Bostr.27895s0058, Bostr.19424s1074, Bostr.28625s0047, Bostr.7867s0303, Bostr.13158s0230, Bostr.3359s0161, Bostr.27991s0004, Bostr.23794s0225, Bostr.22252s0282, Bostr.13671s0444, Bostr.27991s0122, Bostr.26527s0070, Bostr.23794s0596, Bostr.25993s0365, Bostr.19424s0926, Bostr.1460s0090, Bostr.26833s0122, Bostr.26833s0217, Bostr.12659s0211,
Bostr.10040s0246, Bostr.7867s1106, Bostr.20055s0068, Bostr.2902s0062, Bostr.13158s0052, Bostr.0556s0691, Bostr.23794s0677, Bostr.9600s0021, Bostr.23151s0001, Bostr.30275s0181, Bostr.20505s0069, Bostr.9638s0061, Bostr.12938s0001, Bostr.0568s0292, Bostr.26675s0359, Bostr.7867s1232, Bostr.3148s0083, Bostr.18473s0334, Bostr.26833s0510, Bostr.7867s0716, Bostr.19427s0059, Bostr.15774s0073, Bostr.27991s0206, Bostr.15774s0215, Bostr.19424s0871,
Bostr.26527s0097, Bostr.19046s0048, Bostr.3640s0077, Bostr.2902s0279, Bostr.3640s0084, Bostr.20129s0206, Bostr.25463s0182, Bostr.25993s0381, Bostr.13671s0019, Bostr.26326s0050, Bostr.20129s0274, Bostr.2902s0248, Bostr.8819s0178, Bostr.3148s0225, Bostr.0124s0119, Bostr.7867s1174, Bostr.15697s0178, Bostr.20903s0099, Bostr.13671s0473, Bostr.20129s0516, Bostr.2902s0212, Bostr.26833s0665, Bostr.20505s0063, Bostr.18473s0119, Bostr.22252s0020,
Bostr.7128s0055, Bostr.27895s0152, Bostr.13671s0261, Bostr.13129s0038, Bostr.25219s0073, Bostr.7867s0900, Bostr.27991s0196, Bostr.30057s0053, Bostr.25993s0094, Bostr.29246s0024, Bostr.18473s0112, Bostr.13158s0276, Bostr.25993s0087, Bostr.8819s0132, Bostr.26833s0005, Bostr.26527s0243, Bostr.2983s0009, Bostr.26833s0553, Bostr.26527s0088, Bostr.19424s0905, Bostr.28625s0277, Bostr.22157s0019, Bostr.19424s0865, Bostr.7867s0656, Bostr.25993s0354,
Bostr.7867s0091, Bostr.18473s0234, Bostr.7867s0741, Bostr.2902s0194, Bostr.19412s0005, Bostr.19424s1106, Bostr.18351s0332, Bostr.7867s0246, Bostr.5325s0139, Bostr.13175s0075, Bostr.6251s0017, Bostr.13129s0481, Bostr.30275s0284, Bostr.7867s1395, Bostr.25219s0052, Bostr.2902s0245, Bostr.1040s0079, Bostr.27895s0035, Bostr.25542s0070, Bostr.7128s0298, Bostr.25219s0453, Bostr.7903s0086, Bostr.13671s0062, Bostr.7365s0014, Bostr.26833s0200,
Bostr.3288s0163, Bostr.18351s0203, Bostr.1040s0020, Bostr.25463s0393, Bostr.20129s0360, Bostr.20129s0375, Bostr.10273s0078, Bostr.13158s0334, Bostr.7200s0042, Bostr.23794s0334, Bostr.13129s0486, Bostr.10273s0241, Bostr.6251s0047, Bostr.26959s0120, Bostr.18473s0319, Bostr.7200s0129, Bostr.7128s0177, Bostr.3288s0055, Bostr.9638s0047, Bostr.30275s0092, Bostr.23794s0876, Bostr.28625s0008, Bostr.5342s0009, Bostr.2199s0024, Bostr.25993s0028,
Bostr.0568s0456, Bostr.19424s0207, Bostr.0568s0492, Bostr.0568s0131, Bostr.18473s0018, Bostr.20055s0089, Bostr.13129s0022, Bostr.20903s0064, Bostr.28625s0301, Bostr.6864s0249, Bostr.6864s0238, Bostr.23794s0140, Bostr.19424s0802, Bostr.6758s0060, Bostr.28625s0161, Bostr.2902s0138, Bostr.7867s0275, Bostr.12659s0312, Bostr.2983s0198, Bostr.26326s0009, Bostr.26527s0345, Bostr.29981s0002, Bostr.25219s0261, Bostr.19424s0534, Bostr.22252s0035,
Bostr.27991s0133, Bostr.11781s0001, Bostr.2128s0104, Bostr.26833s0527, Bostr.7867s0564, Bostr.25993s0089, Bostr.19424s0616, Bostr.29044s0032, Bostr.18351s0357, Bostr.13129s0391, Bostr.7867s1615, Bostr.7867s1463, Bostr.5022s0056, Bostr.18351s0403, Bostr.26527s0366, Bostr.10040s0084, Bostr.0568s0311, Bostr.25219s0222, Bostr.7128s0277, Bostr.25494s0034, Bostr.26833s0607, Bostr.3288s0031, Bostr.25219s0292, Bostr.28625s0004, Bostr.7867s0668,
Bostr.15774s0267, Bostr.3640s0059, Bostr.19424s1116, Bostr.13671s0155, Bostr.10064s0014, Bostr.13158s0344, Bostr.13158s0058, Bostr.13671s0447, Bostr.7128s0608, Bostr.12659s0356, Bostr.19424s0604, Bostr.10064s0074, Bostr.19424s0298, Bostr.30275s0272, Bostr.14419s0067, Bostr.25993s0390, Bostr.29223s0030, Bostr.9017s0006, Bostr.16879s0002, Bostr.8705s0006, Bostr.29827s0112, Bostr.28625s0151, Bostr.19424s1123, Bostr.26833s0367, Bostr.22157s0112,
Bostr.2902s0119, Bostr.7200s0182, Bostr.23794s0570, Bostr.7867s0483, Bostr.23794s0109, Bostr.13671s0479, Bostr.19424s0738, Bostr.30275s0300, Bostr.28625s0225, Bostr.25219s0287, Bostr.7867s0755, Bostr.26833s0721, Bostr.18351s0210, Bostr.7867s0344, Bostr.18351s0414, Bostr.7867s0373, Bostr.7903s0160, Bostr.11793s0013, Bostr.25219s0417, Bostr.7903s0080, Bostr.26326s0110, Bostr.12302s0152, Bostr.26833s0741, Bostr.26833s0657, Bostr.15697s0023,
Bostr.13129s0241, Bostr.7867s1569, Bostr.0556s0347, Bostr.17775s0026, Bostr.7867s0255, Bostr.23794s0394, Bostr.17775s0015, Bostr.25993s0500, Bostr.13158s0072, Bostr.26527s0077, Bostr.2570s0270, Bostr.2983s0219, Bostr.26833s0834, Bostr.7128s0701, Bostr.15774s0172, Bostr.19424s0681, Bostr.12659s0032, Bostr.7128s0661, Bostr.26833s0794, Bostr.25219s0514, Bostr.0568s0159, Bostr.13129s0432, Bostr.0568s0214, Bostr.20903s0117, Bostr.8819s0076,
Bostr.23794s0259, Bostr.12302s0019, Bostr.2983s0145, Bostr.10689s0046, Bostr.13129s0198, Bostr.10273s0139, Bostr.7867s1356, Bostr.27895s0096, Bostr.3640s0060, Bostr.0124s0003, Bostr.26527s0348, Bostr.25463s0141, Bostr.2618s0058, Bostr.26833s0133, Bostr.18351s0140, Bostr.23794s0538, Bostr.15697s0049, Bostr.26959s0286, Bostr.14547s0012, Bostr.23794s0386, Bostr.2128s0020, Bostr.28625s0260, Bostr.13175s0044, Bostr.19424s0440, Bostr.13158s0355,
Bostr.30057s0075, Bostr.9345s0011, Bostr.30275s0451, Bostr.2570s0158, Bostr.25463s0129, Bostr.7867s0608, Bostr.0556s0272, Bostr.2902s0344, Bostr.26326s0162, Bostr.10689s0027, Bostr.18473s0066, Bostr.30275s0048, Bostr.10040s0331, Bostr.29505s0035, Bostr.28625s0016, Bostr.29246s0013, Bostr.5022s0082, Bostr.25463s0319, Bostr.13158s0359, Bostr.25219s0288, Bostr.18351s0148, Bostr.3359s0098, Bostr.25993s0037, Bostr.19424s0390, Bostr.2902s0109,
Bostr.2902s0289, Bostr.3148s0199, Bostr.26833s0596, Bostr.15697s0056, Bostr.26833s0439, Bostr.25219s0226, Bostr.3288s0129, Bostr.7305s0008, Bostr.26527s0246, Bostr.22252s0247, Bostr.7200s0155, Bostr.7128s0546, Bostr.25219s0422, Bostr.0568s0558, Bostr.2570s0152, Bostr.7867s0165, Bostr.10273s0171, Bostr.20129s0208, Bostr.18473s0264, Bostr.0697s0077, Bostr.1774s0031, Bostr.8169s0051, Bostr.7128s0398, Bostr.3877s0038, Bostr.13129s0141,
Bostr.25993s0343, Bostr.13083s0028, Bostr.2902s0377, Bostr.28625s0001, Bostr.0568s0142, Bostr.3288s0028, Bostr.2128s0173, Bostr.3640s0030, Bostr.2570s0175, Bostr.27991s0055, Bostr.28625s0086, Bostr.10064s0002, Bostr.24399s0068, Bostr.20129s0517, Bostr.25219s0064, Bostr.25219s0469, Bostr.15697s0343, Bostr.2618s0066, Bostr.20129s0520, Bostr.22685s0007, Bostr.26833s0163, Bostr.27991s0066, Bostr.0556s0225, Bostr.12659s0428, Bostr.7867s0870,
Bostr.6864s0198, Bostr.14419s0031, Bostr.2902s0002, Bostr.18473s0268, Bostr.2983s0074, Bostr.2902s0287, Bostr.28794s0012, Bostr.5325s0125, Bostr.26833s0813, Bostr.9638s0096, Bostr.26959s0422, Bostr.3877s0031, Bostr.22157s0102, Bostr.15697s0239, Bostr.7128s0676, Bostr.7128s0687, Bostr.7867s1331, Bostr.13129s0036, Bostr.1460s0127, Bostr.27895s0089, Bostr.19424s0997, Bostr.9544s0002, Bostr.26527s0472, Bostr.12302s0031, Bostr.2199s0008,
Bostr.7867s1348, Bostr.7128s0234, Bostr.2902s0261, Bostr.26833s0812, Bostr.15697s0346, Bostr.23794s0777, Bostr.30275s0429, Bostr.18351s0110, Bostr.18473s0323, Bostr.19424s0080, Bostr.0597s0061, Bostr.6570s0002, Bostr.26675s0310, Bostr.20129s0402, Bostr.25542s0134, Bostr.29375s0001, Bostr.26959s0001, Bostr.10273s0004, Bostr.26833s0518, Bostr.3359s0136, Bostr.2570s0029, Bostr.29827s0070, Bostr.0556s0253, Bostr.20129s0160, Bostr.0697s0113,
Bostr.29827s0259, Bostr.0124s0064, Bostr.6251s0147, Bostr.19427s0060, Bostr.19424s0951, Bostr.13129s0238, Bostr.19424s0556, Bostr.25542s0162, Bostr.26833s0157, Bostr.25993s0190, Bostr.5022s0072, Bostr.19424s0896, Bostr.28243s0004, Bostr.30275s0139, Bostr.2983s0094, Bostr.26527s0122, Bostr.25375s0028, Bostr.22252s0348, Bostr.22157s0087, Bostr.19046s0006, Bostr.1460s0122, Bostr.7867s1611, Bostr.23794s0422, Bostr.27895s0012, Bostr.2570s0104,
Bostr.15774s0132, Bostr.29223s0157, Bostr.28625s0254, Bostr.0556s0779, Bostr.0556s0751, Bostr.15697s0154, Bostr.26675s0149, Bostr.6864s0046, Bostr.19424s0306, Bostr.10273s0016, Bostr.7128s0355, Bostr.7867s0973, Bostr.19424s0651, Bostr.26527s0069, Bostr.13671s0297, Bostr.3359s0085, Bostr.26959s0346, Bostr.15697s0014, Bostr.12659s0399, Bostr.29223s0066, Bostr.7867s1211, Bostr.7867s1008, Bostr.10064s0005, Bostr.24399s0001, Bostr.15697s0106,
Bostr.26527s0280, Bostr.23794s0438, Bostr.7867s1100, Bostr.1040s0066, Bostr.7128s0262, Bostr.26959s0436, Bostr.26833s0548, Bostr.22157s0156, Bostr.7365s0054, Bostr.7200s0103, Bostr.15697s0407, Bostr.7867s1460, Bostr.10273s0019, Bostr.19424s0231, Bostr.26959s0098, Bostr.7903s0068, Bostr.26527s0427, Bostr.10040s0130, Bostr.7867s0717, Bostr.7903s0158, Bostr.20903s0114, Bostr.7305s0060, Bostr.7867s1255, Bostr.27991s0093, Bostr.7903s0055,
Bostr.7867s0451, Bostr.10689s0078, Bostr.26326s0125, Bostr.30275s0268, Bostr.20505s0090, Bostr.19424s0987, Bostr.9638s0007, Bostr.28794s0019, Bostr.23794s0141, Bostr.26326s0167, Bostr.25993s0123, Bostr.7867s0869, Bostr.25463s0073, Bostr.13129s0362, Bostr.10273s0395, Bostr.20910s0002, Bostr.22252s0138, Bostr.7867s0267, Bostr.6864s0070, Bostr.0556s0349, Bostr.26833s0445, Bostr.30057s0024, Bostr.12302s0051, Bostr.30275s0448, Bostr.22157s0176,
Bostr.7867s1506, Bostr.12659s0057, Bostr.10273s0372, Bostr.25542s0193, Bostr.20055s0071, Bostr.2983s0081, Bostr.24513s0209, Bostr.25219s0472, Bostr.10273s0355, Bostr.28625s0020, Bostr.25542s0208, Bostr.25993s0603, Bostr.26675s0014, Bostr.7867s0294, Bostr.23794s0227, Bostr.19424s0044, Bostr.30275s0258, Bostr.18473s0101, Bostr.10040s0207, Bostr.18351s0315, Bostr.23794s0202, Bostr.18351s0189, Bostr.0124s0056, Bostr.18473s0090, Bostr.5022s0089,
Bostr.12659s0165, Bostr.2199s0040, Bostr.7867s0095, Bostr.2902s0283, Bostr.7128s0270, Bostr.2570s0050, Bostr.26959s0403, Bostr.27991s0008, Bostr.0568s0521, Bostr.26527s0453, Bostr.7867s1394, Bostr.13208s0025, Bostr.26527s0041, Bostr.12659s0221, Bostr.13671s0108, Bostr.5022s0109, Bostr.26326s0164, Bostr.5224s0020, Bostr.10040s0236, Bostr.29827s0289, Bostr.7128s0010, Bostr.10273s0315, Bostr.27895s0038, Bostr.7128s0511, Bostr.13129s0428,
Bostr.7365s0018, Bostr.20903s0045, Bostr.13083s0032, Bostr.13083s0036, Bostr.4824s0035, Bostr.15774s0326, Bostr.3359s0142, Bostr.13158s0156, Bostr.26527s0388, Bostr.26833s0356, Bostr.10273s0474, Bostr.7867s1068, Bostr.3640s0029, Bostr.20903s0190, Bostr.7128s0250, Bostr.2570s0144, Bostr.7128s0518, Bostr.4824s0015, Bostr.25993s0495, Bostr.0568s0099, Bostr.26833s0790, Bostr.2902s0065, Bostr.29223s0122, Bostr.26527s0343, Bostr.12722s0036,
Bostr.16335s0062, Bostr.26959s0240, Bostr.1460s0121, Bostr.26527s0291, Bostr.26833s0798, Bostr.25993s0569, Bostr.27991s0125, Bostr.12302s0148, Bostr.22252s0231, Bostr.7200s0044, Bostr.30057s0091, Bostr.24513s0170, Bostr.21942s0004, Bostr.19001s0001, Bostr.2902s0072, Bostr.3640s0034, Bostr.23794s0314, Bostr.18351s0379, Bostr.26675s0210, Bostr.13671s0404, Bostr.0556s0213, Bostr.19424s1148, Bostr.10064s0077, Bostr.7867s0204, Bostr.10273s0458,
Bostr.25993s0530, Bostr.27991s0087, Bostr.13404s0022, Bostr.20903s0052, Bostr.30275s0432, Bostr.0556s0541, Bostr.29223s0173, Bostr.13175s0020, Bostr.19424s0305, Bostr.24340s0019, Bostr.7128s0120, Bostr.13944s0002, Bostr.26527s0124, Bostr.7128s0700, Bostr.2902s0255, Bostr.26527s0327, Bostr.13671s0487, Bostr.25993s0303, Bostr.12659s0236, Bostr.5325s0029, Bostr.19424s0775, Bostr.0124s0027, Bostr.2570s0324, Bostr.2647s0001, Bostr.30275s0262,
Bostr.2902s0383, Bostr.19424s0899, Bostr.10273s0231, Bostr.0597s0087, Bostr.15654s0085, Bostr.22252s0029, Bostr.28625s0053, Bostr.0124s0178, Bostr.13129s0343, Bostr.19424s0412, Bostr.8705s0008, Bostr.6758s0010, Bostr.7867s1447, Bostr.23794s0356, Bostr.27991s0003, Bostr.19424s0292, Bostr.26833s0251, Bostr.13944s0001, Bostr.19424s0834, Bostr.10040s0233, Bostr.5022s0096, Bostr.13129s0143, Bostr.23794s0342, Bostr.3640s0020, Bostr.10040s0282,
Bostr.20129s0405, Bostr.20903s0141, Bostr.7128s0031, Bostr.22252s0144, Bostr.15774s0283, Bostr.29827s0279, Bostr.7128s0604, Bostr.25463s0254, Bostr.5325s0058, Bostr.28243s0049, Bostr.13158s0079, Bostr.20129s0495, Bostr.23794s0172, Bostr.2983s0197, Bostr.7867s1133, Bostr.26833s0522, Bostr.26833s0386, Bostr.1460s0043, Bostr.13671s0107, Bostr.15697s0465, Bostr.13671s0110, Bostr.20129s0345, Bostr.28794s0003, Bostr.0124s0123, Bostr.13671s0258,
Bostr.29514s0050, Bostr.0597s0097, Bostr.7867s0883, Bostr.28625s0115, Bostr.13671s0428, Bostr.20968s0001, Bostr.7867s1609, Bostr.19424s0220, Bostr.20903s0103, Bostr.26833s0286, Bostr.26833s0481, Bostr.5325s0133, Bostr.25993s0494, Bostr.16335s0027, Bostr.2570s0306, Bostr.2021s0089, Bostr.22252s0048, Bostr.20055s0105, Bostr.0556s0402, Bostr.18351s0339, Bostr.0556s0086, Bostr.26675s0323, Bostr.19424s0566, Bostr.10040s0149, Bostr.26833s0164,
Bostr.26833s0715, Bostr.9638s0114, Bostr.8819s0071, Bostr.2983s0035, Bostr.0556s0675, Bostr.0556s0397, Bostr.13158s0194, Bostr.20129s0480, Bostr.22252s0251, Bostr.3148s0226, Bostr.25542s0117, Bostr.15697s0164, Bostr.0697s0033, Bostr.12302s0081, Bostr.10040s0273, Bostr.25375s0041, Bostr.26675s0164, Bostr.7867s0435, Bostr.2021s0082, Bostr.7867s0044, Bostr.7867s0264, Bostr.10689s0101, Bostr.7128s0527, Bostr.0597s0021, Bostr.2021s0120,
Bostr.19424s0839, Bostr.20129s0501, Bostr.20903s0118, Bostr.10273s0243, Bostr.29827s0253, Bostr.12302s0136, Bostr.28625s0250, Bostr.20129s0461, Bostr.2570s0179, Bostr.7128s0333, Bostr.7200s0063, Bostr.3640s0001, Bostr.13129s0440, Bostr.0124s0135, Bostr.19424s0695, Bostr.23794s0512, Bostr.7365s0009, Bostr.23794s0472, Bostr.15697s0186, Bostr.25219s0305, Bostr.2199s0013, Bostr.6251s0167, Bostr.19424s0986, Bostr.19424s1100, Bostr.7867s0314,
Bostr.26959s0190, Bostr.0697s0009, Bostr.10199s0105, Bostr.7867s0568, Bostr.7128s0380, Bostr.10199s0094, Bostr.26833s0954, Bostr.0556s0126, Bostr.8819s0045, Bostr.6251s0139, Bostr.2570s0110, Bostr.26527s0189, Bostr.10199s0013, Bostr.25542s0004, Bostr.19424s0253, Bostr.26833s0635, Bostr.7128s0671, Bostr.18351s0251, Bostr.2902s0053, Bostr.10273s0138, Bostr.2570s0001, Bostr.3640s0033, Bostr.1460s0022, Bostr.1460s0041, Bostr.25463s0059,
Bostr.25463s0215, Bostr.26833s0535, Bostr.28625s0138, Bostr.24513s0145, Bostr.2570s0242, Bostr.15697s0156, Bostr.24146s0002, Bostr.22252s0367, Bostr.24513s0106, Bostr.25375s0012, Bostr.2902s0094, Bostr.25993s0411, Bostr.20129s0346, Bostr.3148s0228, Bostr.25993s0156, Bostr.26833s0083, Bostr.26959s0111, Bostr.18473s0246, Bostr.23794s0697, Bostr.15697s0233, Bostr.7128s0402, Bostr.7305s0078, Bostr.26959s0101, Bostr.30275s0489, Bostr.25219s0097,
Bostr.1460s0199, Bostr.0568s0051, Bostr.19424s0156, Bostr.25993s0196, Bostr.0697s0032, Bostr.4485s0017, Bostr.2837s0001, Bostr.7128s0367, Bostr.2392s0038, Bostr.18351s0233, Bostr.0697s0087, Bostr.30275s0135, Bostr.28625s0066, Bostr.2021s0023, Bostr.25993s0458, Bostr.30275s0053, Bostr.6251s0051, Bostr.30275s0100, Bostr.25993s0225, Bostr.29827s0256, Bostr.13671s0130, Bostr.3288s0122, Bostr.26833s0641, Bostr.26527s0008, Bostr.7867s1406,
Bostr.26833s0021, Bostr.7867s0508, Bostr.21554s0006, Bostr.11793s0037, Bostr.23794s0804, Bostr.23794s0379, Bostr.1040s0073, Bostr.26326s0053, Bostr.20505s0120, Bostr.26527s0131, Bostr.7867s0893, Bostr.7867s0649, Bostr.25375s0031, Bostr.22252s0378, Bostr.6251s0075, Bostr.0597s0068, Bostr.23794s0808, Bostr.24513s0128, Bostr.15774s0305, Bostr.12659s0129, Bostr.18473s0210, Bostr.7128s0372, Bostr.12645s0001, Bostr.18351s0279, Bostr.23794s0292
